# Protein biosynthesis > mRNA quality control

Organism: Pisum sativum
Source: MapMan bin assignment (PLAZA 5.0)

Protein biosynthesis > mRNA quality control > Exon Junction complex (EJC) (10):
Psat5g001800, Psat1g220000, Psat1g011080, Psat7g253080, Psat7g089280, Psat1g149480, Psat7g210320, Psat2g186200, Psat1g219800, Psat5g088640

Protein biosynthesis > mRNA quality control > NMD Nonsense-Mediated Decay (19):
Psat0s1214g0160, Psat0s2188g0040, Psat0s4928g0040, Psat0s6336g0040, Psat0ss3759g0160, Psat1g000720, Psat1g019320, Psat1g033800, Psat1g120560, Psat1g222920, Psat2g075360, Psat2g175000, Psat2g188880, Psat4g181480, Psat4g181560, Psat5g197600, Psat5g253040, Psat7g004080, Psat7g207400

Protein biosynthesis > mRNA quality control > NGD No-Go Decay (6):
- Psat0s2980g0160
- Psat1g162720
- Psat2g054080
- Psat3g038280
- Psat3g115280
- Psat6g052120

Identifier: 17.3
Parent bin: Protein biosynthesis
Child terms with annotated genes: Protein biosynthesis > mRNA quality control > Exon Junction complex (EJC) (10); Protein biosynthesis > mRNA quality control > NMD Nonsense-Mediated Decay (19); Protein biosynthesis > mRNA quality control > NGD No-Go Decay (6)
